Fatty acid biosynthesis in Phorcysia thermohydrogeniphila

Class: Lipid metabolism. Proteins placed by automatic annotation (unreviewed entries).

Member: beta-ketoacyl-[acyl-carrier-protein] synthase III (EC 2.3.1.180). Genes: fabH (CLV27_0180, A0A4R1GK50)
  malonyl-[ACP] + acetyl-CoA + H(+) = 3-oxobutanoyl-[ACP] + CO2 + CoA [RHEA:12080]
Member: 3-oxoacyl-[acyl-carrier-protein] reductase (EC 1.1.1.100). Genes: CLV27_1701 (A0A4R1G7J7)
  a (3R)-hydroxyacyl-[ACP] + NADP(+) = a 3-oxoacyl-[ACP] + NADPH + H(+) [RHEA:17397]
Member: beta-ketoacyl-[acyl-carrier-protein] synthase I (EC 2.3.1.41); beta-ketoacyl-[acyl-carrier-protein] synthase II (EC 2.3.1.179). Genes: CLV27_0245 (A0A4R1GE46)
  a fatty acyl-[ACP] + malonyl-[ACP] + H(+) = a 3-oxoacyl-[ACP] + holo-[ACP] + CO2 [RHEA:22836]
  (9Z)-hexadecenoyl-[ACP] + malonyl-[ACP] + H(+) = 3-oxo-(11Z)-octadecenoyl-[ACP] + holo-[ACP] + CO2 [RHEA:55040]
Other members. Genes: CLV27_1006 (A0A4R1GCP8), acpP (CLV27_1700, A0A4R1GE79)
